One subsystem of EMBL GEMs Microbacterium ginsengisoli DSM 18659, a genome-scale metabolic model of Microbacterium ginsengisoli DSM 18659: 4 reactions and 5 genes.
The model file names no subsystems; reactions are grouped by the subsystem or pathway that their identifiers have in BiGG, VMH, KEGG or MetaCyc, so a group may be only a fragment of its pathway.

reaction | equation | compartment | EC | gene rule | PMID
Allantoinase | Allantoin + H2O -> Allantoate + H+ | cytosol | 3.5.2.5 | RR49_RS00325 [WP_045245739_1] or allB [WP_045247989_1] | -
GLYCL 2 | CO2 + 5,10-Methylenetetrahydrofolate + Nicotinamide adenine dinucleotide - reduced + Ammonium -> Glycine + Nicotinamide adenine dinucleotide + 5,6,7,8-Tetrahydrofolate | cytosol | 2.1.2.10 | gcvT [WP_045248711_1] | -
Carboxylic acid dissociation | CO2 + H2O <-> Carbonic acid | cytosol | - | RR49_RS13945 [WP_045248687_1] | -
Ureidoglycolate hydrolase | 2 H+ + H2O + (-)-Ureidoglycolate -> CO2 + Glyoxylate + 2 Ammonium | cytosol | 3.5.3.19 | RR49_RS10300 [WP_084603867_1] | -

Subsystem: Nitrogen metabolism